Organism: Methylophaga lonarensis MPL. Proteins placed by automatic annotation (unreviewed entries).

Sub-pathway: CMP-3-deoxy-D-manno-octulosonate from 3-deoxy-D-manno-octulosonate and CTP
Step 1 of 1: 3-deoxy-manno-octulosonate cytidylyltransferase (EC 2.7.7.38). Genes: kdsB (MPL1_11463, M7PP16)
  3-deoxy-alpha-D-manno-oct-2-ulosonate + CTP = CMP-3-deoxy-beta-D-manno-octulosonate + diphosphate [RHEA:23448]

Pathway: CMP-3-deoxy-D-manno-octulosonate biosynthesis (nucleotide-sugar biosynthesis) in Methylophaga lonarensis MPL.
